A KEGG organism pathway
Organism: Gallibacterium salpingitidis (Prokaryotes > Bacteria > other Gammaproteobacteria > Gallibacterium)
Genes are placed on KEGG's reference pathway by orthology. The organism may not use every step.

Genes
* mfd (NYR30_05625): transcription-repair coupling factor [K03723; EC 5.6.2.4]
* uvrA (NYR30_11840): excinuclease ABC subunit UvrA [K03701]
* uvrB (NYR30_08440): excinuclease ABC subunit UvrB [K03702]
* uvrC (NYR30_09285): excinuclease ABC subunit UvrC [K03703]
* uvrD (NYR30_12260): DNA helicase II [K03657; EC 5.6.2.4]
* polA (NYR30_01545): DNA polymerase I [K02335; EC 2.7.7.7]
* ligA (NYR30_07240): NAD-dependent DNA ligase LigA [K01972; EC 6.5.1.2]

This pathway is Nucleotide excision repair - Gallibacterium salpingitidis.
KEGG pathway gss03420
Class: Genetic Information Processing > Replication and repair
